Two-component system - Vibrio rotiferianus
KEGG pathway vro02020
Organism: Vibrio rotiferianus (Prokaryotes > Bacteria > other Gammaproteobacteria > Vibrio)
Genes are placed on KEGG's reference pathway by orthology. The organism may not use every step.
Class: Environmental Information Processing > Signal transduction

[Interactions and regulation (reference wiring, genes placed by orthology)]
  Key: -> activation, -| inhibition, => induced expression, =| repressed expression, --- binding, -+- dissociation, ..> indirect effect, -/- lost interaction, ... state change.
  Orthophosphate is linked to BSZ04_20625 [phoR] (relation type not given)
  BSZ04_20625 [phoR] -> BSZ04_20630 [phoB] (phosphorylation)
  BSZ04_20630 [phoB] => BSZ04_07620 [ALP]/BSZ04_12700 [ALP]
  Nitrate/Nitrite is linked to BSZ04_01655 [narQ] (relation type not given)
  BSZ04_01655 [narQ] -> BSZ04_01650 [narP]; BSZ04_17035 [narL] (phosphorylation)
  BSZ04_17035 [narL] =| BSZ04_09135 [frdA]; BSZ04_09130 [frdB]; BSZ04_09125 [frdC]; BSZ04_09120 [frdD]
  Magnesium cation is linked to BSZ04_23210 [phoQ] (relation type not given)
  BSZ04_23210 [phoQ] -> BSZ04_23205 [phoP] (phosphorylation)
  BSZ04_23205 [phoP] => BSZ04_22465 [pagO]
  Polymyxin B is linked to BSZ04_23210 [phoQ] (relation type not given)
  Potassium cation is linked to BSZ04_22570 [envZ] (relation type not given)
  BSZ04_22570 [envZ] -> BSZ04_22575 [ompR] (phosphorylation)
  D-Glucose 6-phosphate is linked to BSZ04_08185 [uhpC] (relation type not given)
  BSZ04_08185 [uhpC] -> BSZ04_08190 [uhpB]
  BSZ04_08190 [uhpB] -> BSZ04_08195 [uhpA] (phosphorylation)
  BSZ04_08195 [uhpA] => BSZ04_08200 [uhpT]
  BSZ04_02020 [rstB] -> BSZ04_02015 [rstA] (phosphorylation)
  BSZ04_09055 [cpxA] -> BSZ04_05125 [cpxR]/BSZ04_09060 [cpxR] (phosphorylation)
  BSZ04_05125 [cpxR]/BSZ04_09060 [cpxR] => BSZ04_21305 [degP]
  BSZ04_10735 [csrA] => BSZ04_10630 [barA]
  BSZ04_10630 [barA] -> BSZ04_17250 [uvrY] (phosphorylation)
  Copper is linked to BSZ04_21475 [cusS] (relation type not given)
  BSZ04_21475 [cusS] -> BSZ04_21480 [cusR] (phosphorylation)
  BSZ04_21480 [cusR] => BSZ04_06570 [cusC]; BSZ04_06565 [cusB]; BSZ04_06560 [cusA]
  Trimethylamine N-oxide is linked to BSZ04_07295 [torS] (relation type not given)
  BSZ04_07295 [torS] -> BSZ04_18050 [torR] (phosphorylation)
  BSZ04_18050 [torR] => BSZ04_13640 [torC]; BSZ04_13645 [torA]; BSZ04_18055 [torD]
  Ubiquinone/Menaquinone/2-Demethylmenaquinone -| BSZ04_21050 [arcB]
  BSZ04_21050 [arcB] -> BSZ04_21040 [arcA] (phosphorylation)
  BSZ04_11910 [glnD] -> BSZ04_12015 [glnB]
  BSZ04_12015 [glnB] -> BSZ04_22755 [glnL]
  BSZ04_22755 [glnL] -> BSZ04_22760 [glnG] (phosphorylation)
  BSZ04_22760 [glnG] => BSZ04_22745 [glnA]
  Nitrogen is linked to BSZ04_22755 [glnL] (relation type not given)
  Succinate/(S)-Malate/L-Aspartate is linked to BSZ04_03950 [dctB]/BSZ04_18650 [dctB] (relation type not given)
  BSZ04_03950 [dctB]/BSZ04_18650 [dctB] -> BSZ04_05320 [dctD]/BSZ04_18655 [dctD] (phosphorylation)
  BSZ04_10040 [rpoN] => BSZ04_10900 [pilA]
  the complex of BSZ04_12375 [cheA] + BSZ04_05485 [aer] group (BSZ04_05485 [aer], BSZ04_07135 [aer], BSZ04_08055 [aer], BSZ04_00620 [mcp], BSZ04_01615 [mcp], BSZ04_02310 [mcp], BSZ04_02370 [mcp], BSZ04_03280 [mcp], BSZ04_03625 [mcp], BSZ04_04145 [mcp], BSZ04_05875 [mcp], BSZ04_05880 [mcp], BSZ04_06615 [mcp], BSZ04_06960 [mcp], BSZ04_06970 [mcp], BSZ04_07270 [mcp], BSZ04_08020 [mcp], BSZ04_08095 [mcp], BSZ04_08645 [mcp], BSZ04_09190 [mcp], BSZ04_10300 [mcp], BSZ04_12725 [mcp], BSZ04_13750 [mcp], BSZ04_15480 [mcp], BSZ04_15635 [mcp], BSZ04_16025 [mcp], BSZ04_16140 [mcp], BSZ04_16560 [mcp], BSZ04_16670 [mcp], BSZ04_16960 [mcp], BSZ04_17020 [mcp], BSZ04_17625 [mcp], BSZ04_17640 [mcp], BSZ04_17680 [mcp], BSZ04_18365 [mcp], BSZ04_21360 [mcp], BSZ04_22430 [mcp]) + BSZ04_12390 [cheW]/BSZ04_12395 [cheW] -> BSZ04_12365 [cheY]/BSZ04_16925 [cheY]; BSZ04_12380 [cheB]; BSZ04_06945 [cheV] group (BSZ04_06945 [cheV], BSZ04_07585 [cheV], BSZ04_13290 [cheV], BSZ04_19550 [cheV]) (phosphorylation)
  BSZ04_12380 [cheB] -| BSZ04_05485 [aer] group (demethylation)
  BSZ04_19545 [cheR] -> BSZ04_05485 [aer] group (methylation)
  Fe-enterobactin is linked to BSZ04_07325 [pfeS] (relation type not given)
  BSZ04_07325 [pfeS] -> BSZ04_07330 [pfeR] (phosphorylation)
  CAI-1 is linked to BSZ04_07465 [cqsS] (relation type not given)
  BSZ04_07465 [cqsS] -> BSZ04_12970 [luxU] (phosphorylation)
  BSZ04_12970 [luxU] -> BSZ04_12965 [luxO] (phosphorylation)
  AI-2 is linked to BSZ04_01775 [luxP] (relation type not given)
  the complex of BSZ04_01770 [luxQ] + BSZ04_01775 [luxP] -> BSZ04_12970 [luxU] (phosphorylation)
  N-(3-(S)-Hydroxybutyryl)homoserine lactone is linked to BSZ04_17350 [luxN] (relation type not given)
  BSZ04_17350 [luxN] -> BSZ04_12970 [luxU] (phosphorylation)
  Tetrathionate is linked to BSZ04_13825 [ttrS] (relation type not given)
  BSZ04_13825 [ttrS] -> BSZ04_13830 [ttrR] (phosphorylation)
  BSZ04_12255 [flrA] => BSZ04_12260 [flrB]
  BSZ04_12260 [flrB] -> BSZ04_02665 [flrC]/BSZ04_12265 [flrC] (phosphorylation)
  BSZ04_10040 [rpoN] => BSZ04_12260 [flrB]
  Pyruvate -> BSZ04_20810 [btsS]
  BSZ04_20810 [btsS] -> BSZ04_20815 [btsR] (phosphorylation)
  BSZ04_02885 [flgM]/BSZ04_19560 [flgM] -| BSZ04_02745 [fliA]/BSZ04_12360 [fliA]

[Genes]
  BSZ04_20625: two-component system sensor histidine kinase PhoR [K07636; EC 2.7.13.3]
  BSZ04_20630: phosphate regulon transcriptional regulatory protein PhoB [K07657]
  BSZ04_07620: alkaline phosphatase [K01077; EC 3.1.3.1]
  BSZ04_12700: alkaline phosphatase [K01077; EC 3.1.3.1]
  BSZ04_14150: alkaline phosphatase [K01113; EC 3.1.3.1]
  BSZ04_01240: phosphate ABC transporter substrate-binding protein [K02040]
  BSZ04_02365: phosphate ABC transporter substrate-binding protein [K02040]
  BSZ04_20620: phosphate ABC transporter substrate-binding protein [K02040]
  BSZ04_23210: ATPase [K07637; EC 2.7.13.3]
  BSZ04_23205: DNA-binding response regulator [K07660]
  BSZ04_22465: EamA family transporter [K07790]
  BSZ04_22570: two-component system sensor histidine kinase EnvZ [K07638; EC 2.7.13.3]
  BSZ04_22575: two-component system response regulator OmpR [K07659]
  BSZ04_09055: two-component system sensor histidine kinase CpxA [K07640; EC 2.7.13.3]
  BSZ04_05125: DNA-binding response regulator [K07662]
  BSZ04_09060: DNA-binding response regulator [K07662]
  BSZ04_02020: two-component sensor histidine kinase [K07639; EC 2.7.13.3]
  BSZ04_02015: DNA-binding response regulator [K07661]
  BSZ04_21305: serine endoprotease DegQ [K04771; EC 3.4.21.107]
  BSZ04_21475: two-component sensor histidine kinase [K07644; EC 2.7.13.3]
  BSZ04_21480: DNA-binding response regulator [K07665]
  BSZ04_06570: copper transporter [K07796]
  BSZ04_06565: efflux transporter periplasmic adaptor subunit [K07798]
  BSZ04_06560: cation transporter [K07787]
  BSZ04_02715: Lateral flagellin [K02406]
  BSZ04_12220: flagellin [K02406]
  BSZ04_12225: flagellin [K02406]
  BSZ04_12230: flagellin B [K02406]
  BSZ04_19470: flagellin [K02406]
  BSZ04_19475: flagellin [K02406]
  BSZ04_19485: flagellin [K02406]
  BSZ04_02745: RNA polymerase subunit sigma [K02405]
  BSZ04_12360: RNA polymerase sigma factor FliA [K02405]
  BSZ04_02750: flagellar motor stator protein MotA [K02556]
  BSZ04_20065: flagellar motor protein PomA [K02556]
  BSZ04_07295: TMAO reductase system sensor histidine kinase/response regulator TorS [K07647; EC 2.7.13.3]
  BSZ04_18050: two-component system response regulator TorR [K07772]
  BSZ04_13640: nitrate reductase [K03532]
  BSZ04_13645: trimethylamine N-oxide reductase I catalytic subunit [K07811; EC 1.7.2.3]
  BSZ04_18055: molecular chaperone TorD [K03533]
  BSZ04_21050: aerobic respiration two-component sensor histidine kinase ArcB [K07648; EC 2.7.13.3]
  BSZ04_21040: two-component system response regulator ArcA [K07773]
  BSZ04_15490: tripartite tricarboxylate transporter TctA [K07793]
  BSZ04_15495: hypothetical protein [K07794]
  BSZ04_15500: transporter [K07795]
  BSZ04_07110: cytochrome B [K02259; EC 1.17.99.9]
  dnaA (BSZ04_23310): chromosomal replication initiation protein DnaA [K02313]
  BSZ04_07325: two-component sensor histidine kinase [K19609; EC 2.7.13.3]
  BSZ04_07330: DNA-binding response regulator [K19610]
  BSZ04_08090: anaerobic C4-dicarboxylate transporter [K07792]
  BSZ04_14130: NAD-dependent malic enzyme [K00027; EC 1.1.1.38]
  BSZ04_20810: sensor histidine kinase [K27882; EC 2.7.13.3]
  BSZ04_20815: two-component system response regulator YehT [K27883]
  BSZ04_03775: oxalate:formate antiporter [K08177]
  BSZ04_07430: oxalate:formate antiporter [K08177]
  BSZ04_17035: DNA-binding response regulator [K07684]
  BSZ04_01655: two-component system sensor histidine kinase NarQ [K07674; EC 2.7.13.3]
  BSZ04_01650: DNA-binding response regulator [K07685]
  BSZ04_09135: fumarate reductase (quinol) flavoprotein subunit [K00244; EC 1.3.5.1]
  BSZ04_09130: succinate dehydrogenase/fumarate reductase iron-sulfur subunit [K00245; EC 1.3.5.1]
  BSZ04_09125: fumarate reductase subunit C [K00246]
  BSZ04_09120: fumarate reductase subunit D [K00247]
  BSZ04_08185: regulatory protein UhpC [K07783]
  BSZ04_08190: two-component system sensor histidine kinase UhpB [K07675; EC 2.7.13.3]
  BSZ04_08195: DNA-binding response regulator [K07686]
  BSZ04_08200: hexose phosphate transporter [K07784]
  BSZ04_10630: two-component sensor histidine kinase BarA [K07678; EC 2.7.13.3]
  BSZ04_17250: two-component system response regulator UvrY [K07689]
  BSZ04_10735: carbon storage regulator [K03563]
  BSZ04_01460: sensor histidine kinase [K07679; EC 2.7.13.3]
  BSZ04_12885: ATPase [K07679; EC 2.7.13.3]
  BSZ04_16475: pilus assembly protein [K07346]
  BSZ04_16480: hypothetical protein [K07346]
  BSZ04_16485: fimbrial protein [K07347]
  BSZ04_23280: fimbrial protein [K02651]
  BSZ04_11400: Flp pilus assembly protein CpaB [K02279]
  BSZ04_23270: Flp pilus assembly protein CpaB [K02279]
  BSZ04_11405: pilus assembly protein CpaC [K02280]
  BSZ04_23265: general secretion pathway protein GspD [K02280]
  BSZ04_11430: type II secretion protein [K02282]
  BSZ04_23255: ATPase [K02282]
  BSZ04_11435: pilus assembly protein CpaF [K02283; EC 7.4.2.8]
  BSZ04_23250: pilus assembly protein CpaF [K02283; EC 7.4.2.8]
  BSZ04_11440: pilus assembly protein TadB [K12510]
  BSZ04_23245: pilus assembly protein TadB [K12510]
  BSZ04_11445: pilus assembly protein TadC [K12511]
  BSZ04_23240: biotin synthase [K12511]
  BSZ04_11910: [protein-PII] uridylyltransferase [K00990; EC 2.7.7.59]
  BSZ04_12015: transcriptional regulator [K04751]
  BSZ04_22755: two-component system sensor histidine kinase NtrB [K07708; EC 2.7.13.3]
  BSZ04_22760: nitrogen regulation protein NR(I) [K07712]
  BSZ04_22745: type I glutamate--ammonia ligase [K01915; EC 6.3.1.2]
  BSZ04_01155: acetyl-CoA acetyltransferase [K00626; EC 2.3.1.9]
  BSZ04_01700: acetyl-CoA acetyltransferase [K00626; EC 2.3.1.9]
  BSZ04_03950: histidine kinase [K10125; EC 2.7.13.3]
  BSZ04_18650: sensor histidine kinase [K10125; EC 2.7.13.3]
  BSZ04_05320: DNA-binding response regulator [K10126]
  BSZ04_18655: DNA-binding response regulator [K10126]
  BSZ04_10040: RNA polymerase factor sigma-54 [K03092]
  BSZ04_10900: prepilin-type N-terminal cleavage/methylation domain-containing protein [K02650]
  BSZ04_19545: chemotaxis protein CheR [K00575; EC 2.1.1.80]
  BSZ04_00620: methyl-accepting chemotaxis protein [K03406]
  BSZ04_01615: hypothetical protein [K03406]
  BSZ04_02310: methyl-accepting chemotaxis protein [K03406]
  BSZ04_02370: methyl-accepting chemotaxis protein [K03406]
  BSZ04_03280: hypothetical protein [K03406]
  BSZ04_03625: chemotaxis protein [K03406]
  BSZ04_04145: chemotaxis protein [K03406]
  BSZ04_05875: methyl-accepting chemotaxis protein [K03406]
  BSZ04_05880: methyl-accepting chemotaxis protein [K03406]
  BSZ04_06615: chemotaxis protein [K03406]
  BSZ04_06960: methyl-accepting chemotaxis protein [K03406]
  BSZ04_06970: chemotaxis protein [K03406]
  BSZ04_07270: methyl-accepting chemotaxis protein [K03406]
  BSZ04_08020: methyl-accepting chemotaxis protein [K03406]
  BSZ04_08095: methyl-accepting chemotaxis protein [K03406]
  BSZ04_08645: methyl-accepting chemotaxis protein [K03406]
  BSZ04_09190: methyl-accepting chemotaxis protein [K03406]
  BSZ04_10300: chemotaxis protein [K03406]
  BSZ04_12725: methyl-accepting chemotaxis protein [K03406]
  BSZ04_13750: methyl-accepting chemotaxis protein [K03406]
  BSZ04_15480: methyl-accepting chemotaxis protein [K03406]
  BSZ04_15635: hypothetical protein [K03406]
  BSZ04_16025: methyl-accepting chemotaxis protein [K03406]
  BSZ04_16140: methyl-accepting chemotaxis protein [K03406]
  BSZ04_16560: methyl-accepting chemotaxis protein [K03406]
  BSZ04_16670: hypothetical protein [K03406]
  BSZ04_16960: methyl-accepting chemotaxis protein [K03406]
  BSZ04_17020: methyl-accepting chemotaxis protein [K03406]
  BSZ04_17625: methyl-accepting chemotaxis protein [K03406]
  BSZ04_17640: methyl-accepting chemotaxis protein [K03406]
  BSZ04_17680: methyl-accepting chemotaxis protein [K03406]
  BSZ04_18365: methyl-accepting chemotaxis protein [K03406]
  BSZ04_21360: methyl-accepting chemotaxis protein [K03406]
  BSZ04_22430: chemotaxis protein [K03406]
  BSZ04_05485: chemotaxis protein [K03776]
  BSZ04_07135: hypothetical protein [K03776]
  BSZ04_08055: chemotaxis protein [K03776]
  BSZ04_12390: chemotaxis protein CheW [K03408]
  BSZ04_12395: chemotaxis protein CheW [K03408]
  BSZ04_12375: chemotaxis protein CheA [K03407; EC 2.7.13.3]
  BSZ04_12365: response regulator [K03413]
  BSZ04_16925: hypothetical protein [K03413]
  BSZ04_12380: chemotaxis response regulator protein-glutamate methylesterase [K03412; EC 3.1.1.61, 3.5.1.44]
  BSZ04_06945: chemotaxis protein CheW [K03415]
  BSZ04_07585: chemotaxis protein CheV [K03415]
  BSZ04_13290: chemotaxis protein CheW [K03415]
  BSZ04_19550: chemotaxis protein CheW [K03415]
  BSZ04_01775: ABC transporter substrate-binding protein [K10910]
  BSZ04_01770: ATPase [K10909; EC 2.7.13.3, 3.1.3.-]
  BSZ04_07465: hybrid sensor histidine kinase/response regulator [K10916; EC 2.7.13.3, 3.1.3.-]
  BSZ04_17350: hybrid sensor histidine kinase/response regulator [K15850; EC 2.7.13.3, 3.1.3.-]
  BSZ04_12970: phosphorelay protein LuxU [K10911]
  BSZ04_12965: sigma-54-dependent Fis family transcriptional regulator [K10912]
  BSZ04_10935: LuxR family transcriptional regulator [K10913]
  BSZ04_17055: ABC transporter substrate-binding protein [K11688]
  BSZ04_18675: C4-dicarboxylate ABC transporter [K11688]
  BSZ04_17050: C4-dicarboxylate ABC transporter [K11689]
  BSZ04_18670: C4-dicarboxylate ABC transporter permease [K11689]
  BSZ04_17045: C4-dicarboxylate ABC transporter [K11690]
  BSZ04_18665: C4-dicarboxylate ABC transporter permease [K11690]
  BSZ04_13825: sensor histidine kinase [K13040; EC 2.7.13.3]
  BSZ04_13830: DNA-binding response regulator [K13041]
  BSZ04_12255: sigma-54-dependent Fis family transcriptional regulator [K10941]
  BSZ04_12260: PAS domain-containing sensor histidine kinase [K10942; EC 2.7.13.3]
  BSZ04_02665: AAA family ATPase [K10943]
  BSZ04_12265: sigma-54-dependent Fis family transcriptional regulator [K10943]
  BSZ04_09405: transcriptional regulator Crp [K10914]
  BSZ04_10365: glutaminase [K01425; EC 3.5.1.2]
  BSZ04_21280: ubiquinol-cytochrome c reductase iron-sulfur subunit [K00411; EC 7.1.1.8]
  BSZ04_21275: cytochrome b [K00412]
  BSZ04_21270: cytochrome c1 [K00413]
  BSZ04_01200: cytochrome-c oxidase, cbb3-type subunit I [K00404; EC 7.1.1.9]
  BSZ04_15800: cytochrome-c oxidase, cbb3-type subunit I [K00404; EC 7.1.1.9]
  BSZ04_01205: cytochrome oxidase [K00405]
  BSZ04_15795: cytochrome-c oxidase, cbb3-type subunit II [K00405]
  BSZ04_15790: cytochrome-c oxidase [K00407]
  BSZ04_15785: cytochrome-c oxidase, cbb3-type subunit III [K00406]
  BSZ04_05520: cytochrome d terminal oxidase subunit 1 [K00425; EC 7.1.1.7]
  BSZ04_17945: cytochrome d terminal oxidase subunit 1 [K00425; EC 7.1.1.7]
  BSZ04_05515: cytochrome d ubiquinol oxidase subunit II [K00426; EC 7.1.1.7]
  BSZ04_17940: cytochrome d ubiquinol oxidase subunit II [K00426; EC 7.1.1.7]
  BSZ04_05510: cyd operon protein YbgT [K00424; EC 7.1.1.7]
  BSZ04_17935: cyd operon protein YbgT [K00424; EC 7.1.1.7]
  BSZ04_07560: hypothetical protein [K12340]
  BSZ04_15395: hypothetical protein [K12340]
  BSZ04_17555: hypothetical protein [K12340]
  BSZ04_21345: outer membrane channel protein TolC [K12340]
  BSZ04_13165: protein-tyrosine-phosphatase [K25307; EC 3.1.3.48]
  BSZ04_22120: UDP-N-acetylglucosamine 2-epimerase [K01791; EC 5.1.3.14]
  BSZ04_22115: UDP-N-acetyl-D-mannosamine dehydrogenase [K02472; EC 1.1.1.336]
  BSZ04_02885: flagellar biosynthesis anti-sigma factor FlgM [K02398]
  BSZ04_19560: flagellar biosynthesis anti-sigma factor FlgM [K02398]
